Central Metabolism in Nocardia uniformis NBRC 13702
Subsystem of EMBL GEMs Nocardia uniformis NBRC 13702, a genome-scale metabolic model of Nocardia uniformis NBRC 13702. It holds 3 reactions and 4 genes.
The model file names no subsystems; reactions are grouped by the subsystem or pathway that their identifiers have in BiGG, VMH, KEGG or MetaCyc, so a group may be only a fragment of its pathway.

1. Gamma-hydroxybutyrate dehydrogenase (NADPH), EC 1.1.1.-, 1.1.1.
   H+ + Nicotinamide adenine dinucleotide phosphate - reduced + Succinic semialdehyde <=> Gamma-hydroxybutyrate + Nicotinamide adenine dinucleotide phosphate  (cytosol)
   Genes: WP_067528251.1

2. Inositol 2-dehydrogenase, EC 1.1.1.18
   Myo-Inositol + Nicotinamide adenine dinucleotide => H+ + Nicotinamide adenine dinucleotide - reduced + 2-Inosose  (cytosol)
   Genes: WP_067520233.1 or WP_067524759.1

3. Pyruvate,phosphate dikinase., EC 2.7.9.1
   ATP + Phosphate + Pyruvate => AMP + H+ + Phosphoenolpyruvate + Diphosphate  (cytosol)
   Genes: WP_084521698.1

Genes: WP_067528251.1, WP_067520233.1, WP_067524759.1, WP_084521698.1